# Nutrient uptake > metal homeostasis > iron > chelation-based strategy uptake > phytosiderophore biosynthesis

Organism: Digitaria exilis
Source: MapMan bin assignment (PLAZA 5.0)

Nutrient uptake > metal homeostasis > iron > chelation-based strategy uptake > phytosiderophore biosynthesis > nicotianamine synthase (1):
DexiUA01G0009530

Nutrient uptake > metal homeostasis > iron > chelation-based strategy uptake > phytosiderophore biosynthesis > deoxymugineic acid synthase (1):
- Dexi9B01G0040970

Nutrient uptake > metal homeostasis > iron > chelation-based strategy uptake > phytosiderophore biosynthesis > mugineic acid 3-dioxygenase (11):
- Dexi2A01G0003990
- Dexi3A01G0006440
- Dexi3A01G0006460
- Dexi3A01G0030870
- Dexi3A01G0030880
- Dexi3B01G0006390
- Dexi3B01G0006410
- Dexi3B01G0032330
- Dexi8A01G0006300
- Dexi8A01G0010310
- Dexi8B01G0009220

Identifier: 25.4.2.2.1
Parent bin: Nutrient uptake > metal homeostasis > iron > chelation-based strategy uptake
Child terms with annotated genes: Nutrient uptake > metal homeostasis > iron > chelation-based strategy uptake > phytosiderophore biosynthesis > nicotianamine synthase (1); Nutrient uptake > metal homeostasis > iron > chelation-based strategy uptake > phytosiderophore biosynthesis > deoxymugineic acid synthase (1); Nutrient uptake > metal homeostasis > iron > chelation-based strategy uptake > phytosiderophore biosynthesis > mugineic acid 3-dioxygenase (11)
